Organism: Proteiniborus ethanoligenes. Proteins placed by automatic annotation (unreviewed entries).

Sub-pathway: cob(II)yrinate a,c-diamide from sirohydrochlorin (anaerobic route)
Step 6 of 10: cobalt-precorrin-5B (C(1))-methyltransferase (EC 2.1.1.195). Genes: cbiD (SAMN05660462_01962, A0A1H3QKB6)
  Co-precorrin-5B + S-adenosyl-L-methionine = Co-precorrin-6A + S-adenosyl-L-homocysteine [RHEA:26285]
Step 10 of 10: cobyrinate a,c-diamide synthase (glutamine-hydrolyzing) (EC 6.3.5.11). Genes: cbiA (SAMN05660462_01959, A0A1H3QK51)
  cob(II)yrinate + 2 L-glutamine + 2 ATP + 2 H2O = cob(II)yrinate a,c diamide + 2 L-glutamate + 2 ADP + 2 phosphate + 2 H(+) [RHEA:26289]

Sub-pathway: adenosylcobalamin from cob(II)yrinate a,c-diamide
Step 2 of 7: corrinoid adenosyltransferase (EC 2.5.1.17). Genes: SAMN05660462_00357 (A0A1H3KX37)
  2 cob(II)alamin + reduced [electron-transfer flavoprotein] + 2 ATP = 2 adenosylcob(III)alamin + 2 triphosphate + oxidized [electron-transfer flavoprotein] + 3 H(+) [RHEA:28671]
  2 cob(II)yrinate a,c diamide + reduced [electron-transfer flavoprotein] + 2 ATP = 2 adenosylcob(III)yrinate a,c-diamide + 2 triphosphate + oxidized [electron-transfer flavoprotein] + 3 H(+) [RHEA:11528]
Step 5 of 7: adenosylcobinamide-phosphate guanylyltransferase (EC 2.7.7.62); adenosylcobinamide kinase (EC 2.7.1.156). Genes: SAMN05660462_01957 (A0A1H3QKD4)
  adenosylcob(III)inamide phosphate + GTP + H(+) = adenosylcob(III)inamide-GDP + diphosphate [RHEA:22712]
  adenosylcob(III)inamide + GTP = adenosylcob(III)inamide phosphate + GDP + H(+) [RHEA:15765]
  adenosylcob(III)inamide + ATP = adenosylcob(III)inamide phosphate + ADP + H(+) [RHEA:15769]
Step 7 of 7: adenosylcobinamide-GDP ribazoletransferase (EC 2.7.8.26). Genes: cobS (SAMN05660462_01958, A0A1H3QIN4)
  alpha-ribazole 5'-phosphate + adenosylcob(III)inamide-GDP = adenosylcob(III)alamin 5'-phosphate + GMP + H(+) [RHEA:23560]
  alpha-ribazole + adenosylcob(III)inamide-GDP = adenosylcob(III)alamin + GMP + H(+) [RHEA:16049]

Not placed at a step:
Member: threonine-phosphate decarboxylase (EC 4.1.1.81). Genes: SAMN05660462_01765 (A0A1H3Q3J8)
  O-phospho-L-threonine + H(+) = (R)-1-aminopropan-2-yl phosphate + CO2 [RHEA:11492]
Other members. Genes: cobD (SAMN05660462_01766, A0A1H3Q372), cobQ (SAMN05660462_01767, A0A1H3Q3N8), SAMN05660462_01963 (A0A1H3QJ51), SAMN05660462_01968 (A0A1H3QJQ9), SAMN05660462_01967 (A0A1H3QJZ4), SAMN05660462_01961 (A0A1H3QKG3), SAMN05660462_01964 (A0A1H3QKM4), SAMN05660462_01965 (A0A1H3QKT8)

Pathway: adenosylcobalamin biosynthesis (cofactor biosynthesis) in Proteiniborus ethanoligenes.
